Oxidoreductases: acting on phosphorus or arsenic in donors (EC 1.20) in the metabolic network bigg_iPC815 of Yersinia pestis

- Arsenate reductase (ASR): arsenate + 2 H(+) + 2 glutathione => glutathione disulfide + arsenous acid + H2O [cytoplasm]. Genes: YPO3070. EC 1.20.4.1
